Carbon fixation in photosynthetic organisms - Pseudocercospora fijiensis
KEGG pathway pfj00710
Organism: Pseudocercospora fijiensis (Eukaryotes > Fungi > Ascomycetes > Dothideomycetes)
Genes are placed on KEGG's reference pathway by orthology. The organism may not use every step.
Class: Metabolism > Energy metabolism

Reductive pentose phosphate cycle (Calvin cycle) (module M00165, partly present)
(1) CO2 + D-Ribulose 1,5-bisphosphate => 3-Phospho-D-glycerate. Reaction R00024. No gene is listed for this step.
(2) 3-Phospho-D-glycerate => 3-Phospho-D-glyceroyl phosphate. ATP + 3-Phospho-D-glycerate <=> ADP + 3-Phospho-D-glyceroyl phosphate (R01512, EC 2.7.2.3). Catalysed by phosphoglycerate kinase: MYCFIDRAFT_70349.
(3) 3-Phospho-D-glyceroyl phosphate => D-Glyceraldehyde 3-phosphate. D-Glyceraldehyde 3-phosphate + Orthophosphate + NAD+ <=> 3-Phospho-D-glyceroyl phosphate + NADH + H+ (R01061, EC 1.2.1.12). Catalysed by glyceraldehyde 3-phosphate dehydrogenase (phosphorylating): MYCFIDRAFT_210431.
(4) D-Glyceraldehyde 3-phosphate <=> Glycerone phosphate (R01015, EC 5.3.1.1). Catalysed by triosephosphate isomerase (TIM): MYCFIDRAFT_37568, MYCFIDRAFT_52839.
(5) D-Glyceraldehyde 3-phosphate + Glycerone phosphate => D-Fructose 1,6-bisphosphate. D-Fructose 1,6-bisphosphate <=> Glycerone phosphate + D-Glyceraldehyde 3-phosphate (R01068, EC 4.1.2.13). Catalysed by fructose-bisphosphate aldolase, class II: MYCFIDRAFT_210483, MYCFIDRAFT_41352, MYCFIDRAFT_75274.
(6) D-Fructose 1,6-bisphosphate => D-Fructose 6-phosphate. D-Fructose 1,6-bisphosphate + H2O <=> D-Fructose 6-phosphate + Orthophosphate (R00762, EC 3.1.3.11). Catalysed by fructose-1,6-bisphosphatase I: MYCFIDRAFT_53150.
(7) D-Fructose 6-phosphate + D-Glyceraldehyde 3-phosphate <=> D-Erythrose 4-phosphate + D-Xylulose 5-phosphate (R01067, EC 2.2.1.1). Catalysed by transketolase: MYCFIDRAFT_71376.
(8) D-Erythrose 4-phosphate + Glycerone phosphate => Sedoheptulose 1,7-bisphosphate. Sedoheptulose 1,7-bisphosphate <=> Glycerone phosphate + D-Erythrose 4-phosphate (R01829, EC 4.1.2.13). Catalysed by fructose-bisphosphate aldolase, class II: MYCFIDRAFT_210483, MYCFIDRAFT_41352, MYCFIDRAFT_75274.
(9) From the product of step 7: D-Erythrose 4-phosphate + D-Fructose 6-phosphate => Sedoheptulose 7-phosphate + D-Glyceraldehyde 3-phosphate. Sedoheptulose 7-phosphate + D-Glyceraldehyde 3-phosphate <=> D-Erythrose 4-phosphate + D-Fructose 6-phosphate (R08575, EC 2.2.1.2). Catalysed by transaldolase: MYCFIDRAFT_210907, MYCFIDRAFT_33116.
(10) From the product of step 8: Sedoheptulose 1,7-bisphosphate => Sedoheptulose 7-phosphate. Reaction R01845. No gene is listed for this step.
(11) Sedoheptulose 7-phosphate + D-Glyceraldehyde 3-phosphate <=> D-Ribose 5-phosphate + D-Xylulose 5-phosphate (R01641, EC 2.2.1.1). Catalysed by transketolase: MYCFIDRAFT_71376.
(12) D-Ribose 5-phosphate <=> D-Ribulose 5-phosphate (R01056, EC 5.3.1.6). Catalysed by ribose 5-phosphate isomerase A: MYCFIDRAFT_71737; ribose 5-phosphate isomerase B: MYCFIDRAFT_38013.
(13) From the product of step 11: D-Xylulose 5-phosphate => D-Ribulose 5-phosphate. Reaction R01529. No gene is listed for this step.
(14) D-Ribulose 5-phosphate => D-Ribulose 1,5-bisphosphate. Reaction R01523. No gene is listed for this step.

C4-dicarboxylic acid cycle, phosphoenolpyruvate carboxykinase type (module M00170, partly present)
(1) Phosphoenolpyruvate => Oxaloacetate. Reaction R00345. No gene is listed for this step.
(2) Oxaloacetate <=> L-Aspartate. L-Aspartate + 2-Oxoglutarate <=> Oxaloacetate + L-Glutamate (R00355, EC 2.6.1.1). Catalysed by aspartate aminotransferase, cytoplasmic: MYCFIDRAFT_204651; aspartate aminotransferase, mitochondrial: MYCFIDRAFT_209746.
(3) L-Aspartate <=> Oxaloacetate. Reaction R00355 (MYCFIDRAFT_204651, MYCFIDRAFT_209746), as in step 2 of module M00170.
(4) Oxaloacetate => Phosphoenolpyruvate. ATP + Oxaloacetate <=> ADP + Phosphoenolpyruvate + CO2 (R00341, EC 4.1.1.49). Catalysed by phosphoenolpyruvate carboxykinase (ATP): MYCFIDRAFT_210120.

Further reactions
  Oxaloacetate => (S)-Malate. (S)-Malate + NAD+ <=> Oxaloacetate + NADH + H+ (R00342, EC 1.1.1.37). Catalysed by malate dehydrogenase: MYCFIDRAFT_188930, MYCFIDRAFT_88245.
  Pyruvate <=> L-Alanine. L-Alanine + 2-Oxoglutarate <=> Pyruvate + L-Glutamate (R00258, EC 2.6.1.2). Catalysed by alanine transaminase: MYCFIDRAFT_125681.
  (S)-Malate <=> Pyruvate + CO2. (S)-Malate + NADP+ <=> Pyruvate + CO2 + NADPH + H+ (R00216, EC 1.1.1.40). Catalysed by malate dehydrogenase (oxaloacetate-decarboxylating)(NADP+): MYCFIDRAFT_140451.
